Organism: Asparagus officinalis
Source: MapMan bin assignment (PLAZA 5.0)

Genes assigned to this bin (3):
- evm.TU.AsparagusV1_02.2122.V1.1
- evm.TU.AsparagusV1_05.939.V1.1
- evm.TU.AsparagusV1_07.976.V1.1

MapMan bin: Protein homeostasis > ubiquitin-proteasome system > ubiquitin-fold protein deconjugation > SUMO deconjugation > protease (ELS)
Identifier: 19.2.3.2.1
Parent bin: Protein homeostasis > ubiquitin-proteasome system > ubiquitin-fold protein deconjugation > SUMO deconjugation
